Organism: Streptomyces typhae. Proteins placed by automatic annotation (unreviewed entries).

Sub-pathway: L-homocysteine from S-adenosyl-L-homocysteine
Step 1 of 1: adenosylhomocysteinase (EC 3.13.2.1). Genes: ahcY (GPA10_13990, A0A6L6WU69)
  S-adenosyl-L-homocysteine + H2O = L-homocysteine + adenosine [RHEA:21708]

Pathway: L-homocysteine biosynthesis (amino-acid biosynthesis) in Streptomyces typhae.
